# Nucleotide excision repair - Tenacibaculum pacificus
KEGG pathway tpac03420
Organism: Tenacibaculum pacificus (Prokaryotes > Bacteria > Bacteroidota > Tenacibaculum)
Derived from the reference map by orthology, which does not show that the pathway is active here.
Class: Genetic Information Processing > Replication and repair

Nucleotide excision repair (NER) is a mechanism to recognize and repair bulky DNA damage caused by compounds, environmental carcinogens, and exposure to UV-light. In humans hereditary defects in the NER pathway are linked to at least three diseases: xeroderma pigmentosum (XP), Cockayne syndrome (CS), and trichothiodystrophy (TTD). The repair of damaged DNA involves at least 30 polypeptides within two different sub-pathways of NER known as transcription-coupled repair (TCR-NER) and global genome repair (GGR-NER). TCR refers to the expedited repair of lesions located in the actively transcribed strand of genes by RNA polymerase II (RNAP II). In GGR-NER the first step of damage recognition involves XPC-hHR23B complex together with XPE complex (in prokaryotes, uvrAB complex). The following steps of GGR-NER and TCR-NER are similar.

Genes:
- mfd (PG913_00100): transcription-repair coupling factor [K03723; EC 5.6.2.4]
- uvrA (PG913_02985): excinuclease ABC subunit UvrA [K03701]
- uvrB (PG913_04180): excinuclease ABC subunit UvrB [K03702]
- PG913_05450: UvrD-helicase domain-containing protein [K03657; EC 5.6.2.4]
- polA (PG913_12295): DNA polymerase I [K02335; EC 2.7.7.7]
- ligA (PG913_04850): NAD-dependent DNA ligase LigA [K01972; EC 6.5.1.2]
